Fatty acid beta-oxidation in Nocardioides panaciterrulae

Class: Lipid metabolism. Proteins placed by automatic annotation (unreviewed entries).

Member: 3-hydroxyacyl-CoA dehydrogenase (EC 1.1.1.35). Genes: BJZ21_001742 (A0A7Y9E5K7), BJZ21_000216 (A0A7Y9J9A7)
  a (3S)-3-hydroxyacyl-CoA + NAD(+) = a 3-oxoacyl-CoA + NADH + H(+) [RHEA:22432]
